Fatty acid beta-oxidation in Aquicella siphonis

Class: Lipid metabolism. Proteins placed by automatic annotation (unreviewed entries).

Member: long-chain-acyl-CoA dehydrogenase (EC 1.3.8.8); medium-chain acyl-CoA dehydrogenase (EC 1.3.8.7). Genes: fadE_1 (AQUSIP_11840, A0A5E4PHN3), fadE_2 (AQUSIP_11870, A0A5E4PHT0)
  a long-chain 2,3-saturated fatty acyl-CoA + oxidized [electron-transfer flavoprotein] + H(+) = a long-chain (2E)-enoyl-CoA + reduced [electron-transfer flavoprotein] [RHEA:17721]
  a medium-chain 2,3-saturated fatty acyl-CoA + oxidized [electron-transfer flavoprotein] + H(+) = a medium-chain (2E)-enoyl-CoA + reduced [electron-transfer flavoprotein] [RHEA:14477]
Member: 3-hydroxyacyl-CoA dehydrogenase (EC 1.1.1.35). Genes: fadJ (AQUSIP_11820, A0A5E4PHT1)
  a (3S)-3-hydroxyacyl-CoA + NAD(+) = a 3-oxoacyl-CoA + NADH + H(+) [RHEA:22432]
